Organism: Marchantia polymorpha
Source: MapMan bin assignment (MapMan store resource 538)

Genes assigned to this bin (2):
- mapoly0190s0010
- mapoly0153s0024

MapMan bin: Lipid metabolism > phytosterol metabolism > plant sterol pathway > sterol delta24 reductase
Identifier: 5.5.1.7
Parent bin: Lipid metabolism > phytosterol metabolism > plant sterol pathway
